DNA replication - Chlamydia caviae
KEGG pathway cca03030
Organism: Chlamydia caviae (Prokaryotes > Bacteria > Chlamydiota > Chlamydia)
Projected from a reference pathway through KEGG orthologs, so not all of it need apply to this organism.
Class: Genetic Information Processing > Replication and repair

[Genes]
* dnaQ-1 (CCA_00085): DNA polymerase III, epsilon chain [K02342; EC 2.7.7.7]
* dnaQ-2 (CCA_00384): DNA polymerase III, epsilon chain [K02342; EC 2.7.7.7]
* dnaE (CCA_00073): DNA polymerase III, alpha subunit [K02337; EC 2.7.7.7]
* dnaZ (CCA_00331): DNA polymerase III, gamma subunit [K02343; EC 2.7.7.7]
* CCA_00509: DNA polymerase III, tau subunit, putative [K02343; EC 2.7.7.7]
* CCA_00413: conserved hypothetical protein [K02340; EC 2.7.7.7]
* dnaN (CCA_00445): DNA polymerase III, beta chain [K02338; EC 2.7.7.7]
* CCAA00004: virulence plasmid replicative DNA helicase pGP1-D [K02314; EC 5.6.2.3]
* dnaB (CCA_00124): replicative DNA helicase [K02314; EC 5.6.2.3]
* dnaG (CCA_00828): DNA primase [K02316; EC 2.7.7.101]
* ssb (CCA_00410): single-strand binding protein [K03111]
* rnhB (CCA_00654): ribonuclease HII [K03470; EC 3.1.26.4]
* rnhC (CCA_00293): ribonuclease HIII [K03471; EC 3.1.26.4]
* ligA (CCA_00617): DNA ligase [K01972; EC 6.5.1.2]
